Organism: Zea mays CML52
Source: MaizeGDB_E2P2_CML52 E2P2 pathway table (computationally predicted pathway/genome database)

Reaction steps:
1. geranyl diphosphate + 7 3-methylbut-3-en-1-yl diphosphate => all-trans-nonaprenyl diphosphate + 7 diphosphate (EC 2.5.1.84)
   enzyme: all-trans-nonaprenyl-diphosphate synthase [geranyl-diphosphate specific], encoded by Zm00019ab004610, Zm00019ab043970, Zm00019ab067160, Zm00019ab098900, Zm00019ab098920, Zm00019ab150120, Zm00019ab189550, Zm00019ab189560, Zm00019ab214290, Zm00019ab214310, Zm00019ab284950, Zm00019ab287200, Zm00019ab352760, Zm00019ab447660

Genes (14): Zm00019ab004610, Zm00019ab043970, Zm00019ab067160, Zm00019ab098900, Zm00019ab098920, Zm00019ab150120, Zm00019ab189550, Zm00019ab189560, Zm00019ab214290, Zm00019ab214310, Zm00019ab284950, Zm00019ab287200, Zm00019ab352760, Zm00019ab447660

The pathway described above is: nonaprenyl diphosphate biosynthesis I

Identifier: PWY-5805
Synonyms: solanesyl diphosphate biosynthesis; solanesyl pyrophosphate biosynthesis
Pathway class: All-trans Polyprenyl Diphosphate Biosynthesis
Linked pathways: all-trans-nonaprenyl diphosphate -> demethylmenaquinol-9 biosynthesis; all-trans-nonaprenyl diphosphate -> demethylmenaquinol-9 biosynthesis
Evidence in the reference record: experimental

Summary (from the reference record of this pathway):
Summary from MetaCyc: Isoprenoids are among the most diverse and widely distributed natural compounds. They include both essential products (sterols, quinones, prenylated proteins, chlorophylls) and secondary metabolites (plant terpenoids and hormones) [PMID 15024605]. In this pathway geranyl diphosphate and multiple units of isopentenyl diphosphate (IPP) undergo a series of polymerizations to form a polyisoprenoid chain of nine units, known as all-trans-nonaprenyl diphosphate or solanesyl diphosphate. The sequential addition of isoprenyl units to geranyl diphosphate is performed by polyprenyl diphosphate synthase enzymes such as the Rhodobacter capsulatus enzyme solanesyl diphosphate synthase. Isoprenoid units are added to a maximal length that is determined by the specific enzyme. Most organisms generate polyprenyl chains of predominantly one length. Once completed, the polyprenyl chain is incorporated into other molecules, such as quinones. On the other hand, the enzyme that attaches the polyprenyl chain to the quinone precursor molecule does not have a preference towards a particular length. Thus, the length of the polyprenyl chain in the mature quinone molecule is determined by the predominant polyprenyl diphosphate synthase enzyme of the organism. Quinones with nine isoprenyl units in the side chains are very common. They are the predominant form of plastoquinones, found in green plants and cyanobacteria, and are the major quinones in some large Gram-negative and Gram-positive genera, including the Pseudomonads and the Streptococci. For a review detailing the distribution of polyprenyl chain length in different bacteria, see [PMID 7022156]. Nine-isoprenyl quinones are also found in many animals, including the rat.
